Organism: Trifolium pratense
Source: PlantRegMap (part 1 of 2)
Method: promoter scan with the factor's binding motif, no further support

Genes with the motif in their promoter (1945):
Tp57577_TGAC_v2_gene10031, Tp57577_TGAC_v2_gene10034, Tp57577_TGAC_v2_gene10038, Tp57577_TGAC_v2_gene10104, Tp57577_TGAC_v2_gene10111, Tp57577_TGAC_v2_gene10137, Tp57577_TGAC_v2_gene10151, Tp57577_TGAC_v2_gene10173, Tp57577_TGAC_v2_gene10185, Tp57577_TGAC_v2_gene10207, Tp57577_TGAC_v2_gene10210, Tp57577_TGAC_v2_gene10212, Tp57577_TGAC_v2_gene10224, Tp57577_TGAC_v2_gene10228, Tp57577_TGAC_v2_gene10241, Tp57577_TGAC_v2_gene10254, Tp57577_TGAC_v2_gene10255, Tp57577_TGAC_v2_gene10268, Tp57577_TGAC_v2_gene10281, Tp57577_TGAC_v2_gene10284, Tp57577_TGAC_v2_gene10288, Tp57577_TGAC_v2_gene10296, Tp57577_TGAC_v2_gene10359, Tp57577_TGAC_v2_gene10389, Tp57577_TGAC_v2_gene10393,
Tp57577_TGAC_v2_gene10415, Tp57577_TGAC_v2_gene10447, Tp57577_TGAC_v2_gene10489, Tp57577_TGAC_v2_gene10509, Tp57577_TGAC_v2_gene10546, Tp57577_TGAC_v2_gene10562, Tp57577_TGAC_v2_gene10595, Tp57577_TGAC_v2_gene1061, Tp57577_TGAC_v2_gene10624, Tp57577_TGAC_v2_gene10627, Tp57577_TGAC_v2_gene10637, Tp57577_TGAC_v2_gene10648, Tp57577_TGAC_v2_gene10655, Tp57577_TGAC_v2_gene10672, Tp57577_TGAC_v2_gene10693, Tp57577_TGAC_v2_gene10736, Tp57577_TGAC_v2_gene10737, Tp57577_TGAC_v2_gene10755, Tp57577_TGAC_v2_gene10821, Tp57577_TGAC_v2_gene1084, Tp57577_TGAC_v2_gene10891, Tp57577_TGAC_v2_gene10898, Tp57577_TGAC_v2_gene10914, Tp57577_TGAC_v2_gene10968, Tp57577_TGAC_v2_gene10979,
Tp57577_TGAC_v2_gene11000, Tp57577_TGAC_v2_gene11007, Tp57577_TGAC_v2_gene11009, Tp57577_TGAC_v2_gene11025, Tp57577_TGAC_v2_gene1103, Tp57577_TGAC_v2_gene11034, Tp57577_TGAC_v2_gene11035, Tp57577_TGAC_v2_gene11103, Tp57577_TGAC_v2_gene11140, Tp57577_TGAC_v2_gene11148, Tp57577_TGAC_v2_gene11207, Tp57577_TGAC_v2_gene11237, Tp57577_TGAC_v2_gene11267, Tp57577_TGAC_v2_gene11269, Tp57577_TGAC_v2_gene11276, Tp57577_TGAC_v2_gene11293, Tp57577_TGAC_v2_gene11295, Tp57577_TGAC_v2_gene11323, Tp57577_TGAC_v2_gene11349, Tp57577_TGAC_v2_gene11355, Tp57577_TGAC_v2_gene11420, Tp57577_TGAC_v2_gene11426, Tp57577_TGAC_v2_gene11441, Tp57577_TGAC_v2_gene1147, Tp57577_TGAC_v2_gene11475,
Tp57577_TGAC_v2_gene11499, Tp57577_TGAC_v2_gene11519, Tp57577_TGAC_v2_gene11548, Tp57577_TGAC_v2_gene11591, Tp57577_TGAC_v2_gene11593, Tp57577_TGAC_v2_gene11621, Tp57577_TGAC_v2_gene11640, Tp57577_TGAC_v2_gene11654, Tp57577_TGAC_v2_gene1166, Tp57577_TGAC_v2_gene11736, Tp57577_TGAC_v2_gene11753, Tp57577_TGAC_v2_gene11756, Tp57577_TGAC_v2_gene11771, Tp57577_TGAC_v2_gene11790, Tp57577_TGAC_v2_gene11829, Tp57577_TGAC_v2_gene11866, Tp57577_TGAC_v2_gene11885, Tp57577_TGAC_v2_gene11896, Tp57577_TGAC_v2_gene11959, Tp57577_TGAC_v2_gene11960, Tp57577_TGAC_v2_gene11999, Tp57577_TGAC_v2_gene12094, Tp57577_TGAC_v2_gene12101, Tp57577_TGAC_v2_gene12128, Tp57577_TGAC_v2_gene1215,
Tp57577_TGAC_v2_gene12155, Tp57577_TGAC_v2_gene12157, Tp57577_TGAC_v2_gene12161, Tp57577_TGAC_v2_gene12186, Tp57577_TGAC_v2_gene12187, Tp57577_TGAC_v2_gene12188, Tp57577_TGAC_v2_gene122, Tp57577_TGAC_v2_gene1220, Tp57577_TGAC_v2_gene12211, Tp57577_TGAC_v2_gene12255, Tp57577_TGAC_v2_gene12273, Tp57577_TGAC_v2_gene12316, Tp57577_TGAC_v2_gene1232, Tp57577_TGAC_v2_gene1234, Tp57577_TGAC_v2_gene12357, Tp57577_TGAC_v2_gene12361, Tp57577_TGAC_v2_gene12368, Tp57577_TGAC_v2_gene12380, Tp57577_TGAC_v2_gene12382, Tp57577_TGAC_v2_gene12401, Tp57577_TGAC_v2_gene12420, Tp57577_TGAC_v2_gene12433, Tp57577_TGAC_v2_gene12439, Tp57577_TGAC_v2_gene12461, Tp57577_TGAC_v2_gene12473,
Tp57577_TGAC_v2_gene12483, Tp57577_TGAC_v2_gene12499, Tp57577_TGAC_v2_gene1250, Tp57577_TGAC_v2_gene12538, Tp57577_TGAC_v2_gene12543, Tp57577_TGAC_v2_gene12549, Tp57577_TGAC_v2_gene12577, Tp57577_TGAC_v2_gene12583, Tp57577_TGAC_v2_gene12598, Tp57577_TGAC_v2_gene12609, Tp57577_TGAC_v2_gene12626, Tp57577_TGAC_v2_gene12706, Tp57577_TGAC_v2_gene12726, Tp57577_TGAC_v2_gene12730, Tp57577_TGAC_v2_gene12741, Tp57577_TGAC_v2_gene12761, Tp57577_TGAC_v2_gene12782, Tp57577_TGAC_v2_gene1279, Tp57577_TGAC_v2_gene12812, Tp57577_TGAC_v2_gene1290, Tp57577_TGAC_v2_gene12910, Tp57577_TGAC_v2_gene13033, Tp57577_TGAC_v2_gene13051, Tp57577_TGAC_v2_gene13098, Tp57577_TGAC_v2_gene13111,
Tp57577_TGAC_v2_gene13147, Tp57577_TGAC_v2_gene13158, Tp57577_TGAC_v2_gene13163, Tp57577_TGAC_v2_gene13220, Tp57577_TGAC_v2_gene13227, Tp57577_TGAC_v2_gene13276, Tp57577_TGAC_v2_gene13287, Tp57577_TGAC_v2_gene1329, Tp57577_TGAC_v2_gene13338, Tp57577_TGAC_v2_gene13354, Tp57577_TGAC_v2_gene134, Tp57577_TGAC_v2_gene1341, Tp57577_TGAC_v2_gene13415, Tp57577_TGAC_v2_gene13433, Tp57577_TGAC_v2_gene13451, Tp57577_TGAC_v2_gene13476, Tp57577_TGAC_v2_gene13495, Tp57577_TGAC_v2_gene135, Tp57577_TGAC_v2_gene13502, Tp57577_TGAC_v2_gene13517, Tp57577_TGAC_v2_gene13558, Tp57577_TGAC_v2_gene13570, Tp57577_TGAC_v2_gene13581, Tp57577_TGAC_v2_gene13582, Tp57577_TGAC_v2_gene13592,
Tp57577_TGAC_v2_gene13634, Tp57577_TGAC_v2_gene1366, Tp57577_TGAC_v2_gene13672, Tp57577_TGAC_v2_gene13703, Tp57577_TGAC_v2_gene13714, Tp57577_TGAC_v2_gene13745, Tp57577_TGAC_v2_gene13764, Tp57577_TGAC_v2_gene13789, Tp57577_TGAC_v2_gene13830, Tp57577_TGAC_v2_gene13876, Tp57577_TGAC_v2_gene13904, Tp57577_TGAC_v2_gene13913, Tp57577_TGAC_v2_gene13926, Tp57577_TGAC_v2_gene1393, Tp57577_TGAC_v2_gene13939, Tp57577_TGAC_v2_gene13941, Tp57577_TGAC_v2_gene13961, Tp57577_TGAC_v2_gene13962, Tp57577_TGAC_v2_gene13988, Tp57577_TGAC_v2_gene14036, Tp57577_TGAC_v2_gene14062, Tp57577_TGAC_v2_gene141, Tp57577_TGAC_v2_gene14102, Tp57577_TGAC_v2_gene14105, Tp57577_TGAC_v2_gene14114,
Tp57577_TGAC_v2_gene14159, Tp57577_TGAC_v2_gene14160, Tp57577_TGAC_v2_gene14198, Tp57577_TGAC_v2_gene14204, Tp57577_TGAC_v2_gene14217, Tp57577_TGAC_v2_gene14244, Tp57577_TGAC_v2_gene14246, Tp57577_TGAC_v2_gene14261, Tp57577_TGAC_v2_gene1434, Tp57577_TGAC_v2_gene14375, Tp57577_TGAC_v2_gene14379, Tp57577_TGAC_v2_gene14412, Tp57577_TGAC_v2_gene14415, Tp57577_TGAC_v2_gene14423, Tp57577_TGAC_v2_gene14485, Tp57577_TGAC_v2_gene14488, Tp57577_TGAC_v2_gene14501, Tp57577_TGAC_v2_gene14548, Tp57577_TGAC_v2_gene14567, Tp57577_TGAC_v2_gene14575, Tp57577_TGAC_v2_gene1458, Tp57577_TGAC_v2_gene14586, Tp57577_TGAC_v2_gene14588, Tp57577_TGAC_v2_gene14595, Tp57577_TGAC_v2_gene14618,
Tp57577_TGAC_v2_gene1463, Tp57577_TGAC_v2_gene14634, Tp57577_TGAC_v2_gene14646, Tp57577_TGAC_v2_gene14660, Tp57577_TGAC_v2_gene1470, Tp57577_TGAC_v2_gene14700, Tp57577_TGAC_v2_gene14715, Tp57577_TGAC_v2_gene14722, Tp57577_TGAC_v2_gene14751, Tp57577_TGAC_v2_gene14784, Tp57577_TGAC_v2_gene14805, Tp57577_TGAC_v2_gene14807, Tp57577_TGAC_v2_gene14816, Tp57577_TGAC_v2_gene14817, Tp57577_TGAC_v2_gene1483, Tp57577_TGAC_v2_gene14837, Tp57577_TGAC_v2_gene14838, Tp57577_TGAC_v2_gene14841, Tp57577_TGAC_v2_gene14851, Tp57577_TGAC_v2_gene14864, Tp57577_TGAC_v2_gene14865, Tp57577_TGAC_v2_gene14899, Tp57577_TGAC_v2_gene149, Tp57577_TGAC_v2_gene15044, Tp57577_TGAC_v2_gene15057,
Tp57577_TGAC_v2_gene15067, Tp57577_TGAC_v2_gene15069, Tp57577_TGAC_v2_gene15088, Tp57577_TGAC_v2_gene1509, Tp57577_TGAC_v2_gene15102, Tp57577_TGAC_v2_gene15113, Tp57577_TGAC_v2_gene15117, Tp57577_TGAC_v2_gene1512, Tp57577_TGAC_v2_gene15121, Tp57577_TGAC_v2_gene15163, Tp57577_TGAC_v2_gene1518, Tp57577_TGAC_v2_gene15193, Tp57577_TGAC_v2_gene15210, Tp57577_TGAC_v2_gene15218, Tp57577_TGAC_v2_gene15219, Tp57577_TGAC_v2_gene15245, Tp57577_TGAC_v2_gene15256, Tp57577_TGAC_v2_gene15286, Tp57577_TGAC_v2_gene15299, Tp57577_TGAC_v2_gene15337, Tp57577_TGAC_v2_gene15341, Tp57577_TGAC_v2_gene15345, Tp57577_TGAC_v2_gene15349, Tp57577_TGAC_v2_gene15358, Tp57577_TGAC_v2_gene15364,
Tp57577_TGAC_v2_gene15381, Tp57577_TGAC_v2_gene1542, Tp57577_TGAC_v2_gene15421, Tp57577_TGAC_v2_gene1544, Tp57577_TGAC_v2_gene15444, Tp57577_TGAC_v2_gene15463, Tp57577_TGAC_v2_gene15488, Tp57577_TGAC_v2_gene15495, Tp57577_TGAC_v2_gene15528, Tp57577_TGAC_v2_gene15555, Tp57577_TGAC_v2_gene15560, Tp57577_TGAC_v2_gene15568, Tp57577_TGAC_v2_gene15592, Tp57577_TGAC_v2_gene15619, Tp57577_TGAC_v2_gene15664, Tp57577_TGAC_v2_gene15683, Tp57577_TGAC_v2_gene15692, Tp57577_TGAC_v2_gene15759, Tp57577_TGAC_v2_gene15786, Tp57577_TGAC_v2_gene1586, Tp57577_TGAC_v2_gene15876, Tp57577_TGAC_v2_gene15877, Tp57577_TGAC_v2_gene15888, Tp57577_TGAC_v2_gene15894, Tp57577_TGAC_v2_gene15915,
Tp57577_TGAC_v2_gene15923, Tp57577_TGAC_v2_gene15953, Tp57577_TGAC_v2_gene15994, Tp57577_TGAC_v2_gene160, Tp57577_TGAC_v2_gene16004, Tp57577_TGAC_v2_gene16012, Tp57577_TGAC_v2_gene16035, Tp57577_TGAC_v2_gene16057, Tp57577_TGAC_v2_gene16065, Tp57577_TGAC_v2_gene16094, Tp57577_TGAC_v2_gene16101, Tp57577_TGAC_v2_gene16118, Tp57577_TGAC_v2_gene16161, Tp57577_TGAC_v2_gene16162, Tp57577_TGAC_v2_gene16249, Tp57577_TGAC_v2_gene16266, Tp57577_TGAC_v2_gene16289, Tp57577_TGAC_v2_gene16303, Tp57577_TGAC_v2_gene16307, Tp57577_TGAC_v2_gene1631, Tp57577_TGAC_v2_gene16329, Tp57577_TGAC_v2_gene16343, Tp57577_TGAC_v2_gene16346, Tp57577_TGAC_v2_gene16362, Tp57577_TGAC_v2_gene1637,
Tp57577_TGAC_v2_gene16400, Tp57577_TGAC_v2_gene1641, Tp57577_TGAC_v2_gene16418, Tp57577_TGAC_v2_gene16427, Tp57577_TGAC_v2_gene16428, Tp57577_TGAC_v2_gene16443, Tp57577_TGAC_v2_gene16445, Tp57577_TGAC_v2_gene16447, Tp57577_TGAC_v2_gene16464, Tp57577_TGAC_v2_gene1647, Tp57577_TGAC_v2_gene16488, Tp57577_TGAC_v2_gene16526, Tp57577_TGAC_v2_gene16544, Tp57577_TGAC_v2_gene16549, Tp57577_TGAC_v2_gene16550, Tp57577_TGAC_v2_gene16558, Tp57577_TGAC_v2_gene16589, Tp57577_TGAC_v2_gene16594, Tp57577_TGAC_v2_gene1662, Tp57577_TGAC_v2_gene16641, Tp57577_TGAC_v2_gene16691, Tp57577_TGAC_v2_gene16694, Tp57577_TGAC_v2_gene16704, Tp57577_TGAC_v2_gene1679, Tp57577_TGAC_v2_gene16805,
Tp57577_TGAC_v2_gene16841, Tp57577_TGAC_v2_gene16846, Tp57577_TGAC_v2_gene16870, Tp57577_TGAC_v2_gene16886, Tp57577_TGAC_v2_gene16906, Tp57577_TGAC_v2_gene16910, Tp57577_TGAC_v2_gene16912, Tp57577_TGAC_v2_gene1692, Tp57577_TGAC_v2_gene16957, Tp57577_TGAC_v2_gene1699, Tp57577_TGAC_v2_gene17000, Tp57577_TGAC_v2_gene17003, Tp57577_TGAC_v2_gene17062, Tp57577_TGAC_v2_gene17067, Tp57577_TGAC_v2_gene17073, Tp57577_TGAC_v2_gene17076, Tp57577_TGAC_v2_gene17083, Tp57577_TGAC_v2_gene17089, Tp57577_TGAC_v2_gene17103, Tp57577_TGAC_v2_gene17149, Tp57577_TGAC_v2_gene1715, Tp57577_TGAC_v2_gene17150, Tp57577_TGAC_v2_gene17158, Tp57577_TGAC_v2_gene17159, Tp57577_TGAC_v2_gene17202,
Tp57577_TGAC_v2_gene1724, Tp57577_TGAC_v2_gene17244, Tp57577_TGAC_v2_gene17275, Tp57577_TGAC_v2_gene17276, Tp57577_TGAC_v2_gene17281, Tp57577_TGAC_v2_gene17295, Tp57577_TGAC_v2_gene17296, Tp57577_TGAC_v2_gene17302, Tp57577_TGAC_v2_gene17335, Tp57577_TGAC_v2_gene17340, Tp57577_TGAC_v2_gene17364, Tp57577_TGAC_v2_gene17397, Tp57577_TGAC_v2_gene1741, Tp57577_TGAC_v2_gene17413, Tp57577_TGAC_v2_gene17445, Tp57577_TGAC_v2_gene17463, Tp57577_TGAC_v2_gene17464, Tp57577_TGAC_v2_gene17471, Tp57577_TGAC_v2_gene17473, Tp57577_TGAC_v2_gene17523, Tp57577_TGAC_v2_gene17555, Tp57577_TGAC_v2_gene17557, Tp57577_TGAC_v2_gene17593, Tp57577_TGAC_v2_gene176, Tp57577_TGAC_v2_gene17643,
Tp57577_TGAC_v2_gene17653, Tp57577_TGAC_v2_gene17663, Tp57577_TGAC_v2_gene17666, Tp57577_TGAC_v2_gene17667, Tp57577_TGAC_v2_gene1771, Tp57577_TGAC_v2_gene17735, Tp57577_TGAC_v2_gene17752, Tp57577_TGAC_v2_gene1778, Tp57577_TGAC_v2_gene17789, Tp57577_TGAC_v2_gene1779, Tp57577_TGAC_v2_gene17850, Tp57577_TGAC_v2_gene17853, Tp57577_TGAC_v2_gene1791, Tp57577_TGAC_v2_gene17941, Tp57577_TGAC_v2_gene17996, Tp57577_TGAC_v2_gene17997, Tp57577_TGAC_v2_gene18005, Tp57577_TGAC_v2_gene18095, Tp57577_TGAC_v2_gene18105, Tp57577_TGAC_v2_gene18125, Tp57577_TGAC_v2_gene18137, Tp57577_TGAC_v2_gene18148, Tp57577_TGAC_v2_gene18182, Tp57577_TGAC_v2_gene18211, Tp57577_TGAC_v2_gene18222,
Tp57577_TGAC_v2_gene18261, Tp57577_TGAC_v2_gene18298, Tp57577_TGAC_v2_gene18309, Tp57577_TGAC_v2_gene18338, Tp57577_TGAC_v2_gene1834, Tp57577_TGAC_v2_gene18373, Tp57577_TGAC_v2_gene18376, Tp57577_TGAC_v2_gene18383, Tp57577_TGAC_v2_gene18388, Tp57577_TGAC_v2_gene18399, Tp57577_TGAC_v2_gene18403, Tp57577_TGAC_v2_gene1842, Tp57577_TGAC_v2_gene18435, Tp57577_TGAC_v2_gene18444, Tp57577_TGAC_v2_gene18452, Tp57577_TGAC_v2_gene18476, Tp57577_TGAC_v2_gene18507, Tp57577_TGAC_v2_gene18525, Tp57577_TGAC_v2_gene18538, Tp57577_TGAC_v2_gene18550, Tp57577_TGAC_v2_gene18571, Tp57577_TGAC_v2_gene18587, Tp57577_TGAC_v2_gene18599, Tp57577_TGAC_v2_gene18610, Tp57577_TGAC_v2_gene18616,
Tp57577_TGAC_v2_gene18620, Tp57577_TGAC_v2_gene18640, Tp57577_TGAC_v2_gene18644, Tp57577_TGAC_v2_gene18653, Tp57577_TGAC_v2_gene1869, Tp57577_TGAC_v2_gene1871, Tp57577_TGAC_v2_gene18727, Tp57577_TGAC_v2_gene1876, Tp57577_TGAC_v2_gene18771, Tp57577_TGAC_v2_gene18789, Tp57577_TGAC_v2_gene18791, Tp57577_TGAC_v2_gene18797, Tp57577_TGAC_v2_gene18856, Tp57577_TGAC_v2_gene18880, Tp57577_TGAC_v2_gene18889, Tp57577_TGAC_v2_gene18895, Tp57577_TGAC_v2_gene18904, Tp57577_TGAC_v2_gene18914, Tp57577_TGAC_v2_gene18949, Tp57577_TGAC_v2_gene18979, Tp57577_TGAC_v2_gene18983, Tp57577_TGAC_v2_gene18993, Tp57577_TGAC_v2_gene18999, Tp57577_TGAC_v2_gene19083, Tp57577_TGAC_v2_gene19095,
Tp57577_TGAC_v2_gene19096, Tp57577_TGAC_v2_gene19102, Tp57577_TGAC_v2_gene19115, Tp57577_TGAC_v2_gene19151, Tp57577_TGAC_v2_gene19179, Tp57577_TGAC_v2_gene19220, Tp57577_TGAC_v2_gene19258, Tp57577_TGAC_v2_gene19291, Tp57577_TGAC_v2_gene19297, Tp57577_TGAC_v2_gene19340, Tp57577_TGAC_v2_gene19355, Tp57577_TGAC_v2_gene19357, Tp57577_TGAC_v2_gene19395, Tp57577_TGAC_v2_gene19407, Tp57577_TGAC_v2_gene19419, Tp57577_TGAC_v2_gene19440, Tp57577_TGAC_v2_gene19456, Tp57577_TGAC_v2_gene19465, Tp57577_TGAC_v2_gene19472, Tp57577_TGAC_v2_gene19502, Tp57577_TGAC_v2_gene19535, Tp57577_TGAC_v2_gene19547, Tp57577_TGAC_v2_gene19564, Tp57577_TGAC_v2_gene19643, Tp57577_TGAC_v2_gene19692,
Tp57577_TGAC_v2_gene19717, Tp57577_TGAC_v2_gene19748, Tp57577_TGAC_v2_gene19749, Tp57577_TGAC_v2_gene19761, Tp57577_TGAC_v2_gene19766, Tp57577_TGAC_v2_gene19799, Tp57577_TGAC_v2_gene19809, Tp57577_TGAC_v2_gene19819, Tp57577_TGAC_v2_gene19862, Tp57577_TGAC_v2_gene19869, Tp57577_TGAC_v2_gene19889, Tp57577_TGAC_v2_gene1989, Tp57577_TGAC_v2_gene19902, Tp57577_TGAC_v2_gene19934, Tp57577_TGAC_v2_gene19956, Tp57577_TGAC_v2_gene19962, Tp57577_TGAC_v2_gene19971, Tp57577_TGAC_v2_gene19999, Tp57577_TGAC_v2_gene20001, Tp57577_TGAC_v2_gene20017, Tp57577_TGAC_v2_gene20018, Tp57577_TGAC_v2_gene20043, Tp57577_TGAC_v2_gene20047, Tp57577_TGAC_v2_gene20059, Tp57577_TGAC_v2_gene20067,
Tp57577_TGAC_v2_gene20074, Tp57577_TGAC_v2_gene20083, Tp57577_TGAC_v2_gene20087, Tp57577_TGAC_v2_gene2009, Tp57577_TGAC_v2_gene20108, Tp57577_TGAC_v2_gene20124, Tp57577_TGAC_v2_gene20129, Tp57577_TGAC_v2_gene20135, Tp57577_TGAC_v2_gene20142, Tp57577_TGAC_v2_gene20155, Tp57577_TGAC_v2_gene20165, Tp57577_TGAC_v2_gene20173, Tp57577_TGAC_v2_gene20185, Tp57577_TGAC_v2_gene20225, Tp57577_TGAC_v2_gene20249, Tp57577_TGAC_v2_gene2033, Tp57577_TGAC_v2_gene20395, Tp57577_TGAC_v2_gene20398, Tp57577_TGAC_v2_gene20401, Tp57577_TGAC_v2_gene20409, Tp57577_TGAC_v2_gene20419, Tp57577_TGAC_v2_gene20472, Tp57577_TGAC_v2_gene20477, Tp57577_TGAC_v2_gene20515, Tp57577_TGAC_v2_gene2055,
Tp57577_TGAC_v2_gene20550, Tp57577_TGAC_v2_gene20552, Tp57577_TGAC_v2_gene20559, Tp57577_TGAC_v2_gene20566, Tp57577_TGAC_v2_gene206, Tp57577_TGAC_v2_gene20655, Tp57577_TGAC_v2_gene20657, Tp57577_TGAC_v2_gene20664, Tp57577_TGAC_v2_gene207, Tp57577_TGAC_v2_gene20734, Tp57577_TGAC_v2_gene20769, Tp57577_TGAC_v2_gene20773, Tp57577_TGAC_v2_gene20777, Tp57577_TGAC_v2_gene20784, Tp57577_TGAC_v2_gene20791, Tp57577_TGAC_v2_gene20819, Tp57577_TGAC_v2_gene20825, Tp57577_TGAC_v2_gene20827, Tp57577_TGAC_v2_gene20829, Tp57577_TGAC_v2_gene20845, Tp57577_TGAC_v2_gene20851, Tp57577_TGAC_v2_gene20867, Tp57577_TGAC_v2_gene20874, Tp57577_TGAC_v2_gene20876, Tp57577_TGAC_v2_gene20888,
Tp57577_TGAC_v2_gene20895, Tp57577_TGAC_v2_gene20905, Tp57577_TGAC_v2_gene20911, Tp57577_TGAC_v2_gene20921, Tp57577_TGAC_v2_gene20926, Tp57577_TGAC_v2_gene20953, Tp57577_TGAC_v2_gene20954, Tp57577_TGAC_v2_gene20983, Tp57577_TGAC_v2_gene20990, Tp57577_TGAC_v2_gene2100, Tp57577_TGAC_v2_gene21019, Tp57577_TGAC_v2_gene21030, Tp57577_TGAC_v2_gene21067, Tp57577_TGAC_v2_gene21069, Tp57577_TGAC_v2_gene21093, Tp57577_TGAC_v2_gene21096, Tp57577_TGAC_v2_gene2111, Tp57577_TGAC_v2_gene21121, Tp57577_TGAC_v2_gene21149, Tp57577_TGAC_v2_gene21165, Tp57577_TGAC_v2_gene21175, Tp57577_TGAC_v2_gene21184, Tp57577_TGAC_v2_gene21190, Tp57577_TGAC_v2_gene21194, Tp57577_TGAC_v2_gene21198,
Tp57577_TGAC_v2_gene21199, Tp57577_TGAC_v2_gene212, Tp57577_TGAC_v2_gene2120, Tp57577_TGAC_v2_gene21220, Tp57577_TGAC_v2_gene21239, Tp57577_TGAC_v2_gene21265, Tp57577_TGAC_v2_gene21304, Tp57577_TGAC_v2_gene2131, Tp57577_TGAC_v2_gene21323, Tp57577_TGAC_v2_gene21347, Tp57577_TGAC_v2_gene21350, Tp57577_TGAC_v2_gene2136, Tp57577_TGAC_v2_gene21386, Tp57577_TGAC_v2_gene21434, Tp57577_TGAC_v2_gene21441, Tp57577_TGAC_v2_gene21457, Tp57577_TGAC_v2_gene21461, Tp57577_TGAC_v2_gene21469, Tp57577_TGAC_v2_gene21477, Tp57577_TGAC_v2_gene21479, Tp57577_TGAC_v2_gene2152, Tp57577_TGAC_v2_gene21522, Tp57577_TGAC_v2_gene21549, Tp57577_TGAC_v2_gene21551, Tp57577_TGAC_v2_gene21614,
Tp57577_TGAC_v2_gene21626, Tp57577_TGAC_v2_gene21644, Tp57577_TGAC_v2_gene21682, Tp57577_TGAC_v2_gene21702, Tp57577_TGAC_v2_gene21717, Tp57577_TGAC_v2_gene21730, Tp57577_TGAC_v2_gene21747, Tp57577_TGAC_v2_gene21794, Tp57577_TGAC_v2_gene218, Tp57577_TGAC_v2_gene21829, Tp57577_TGAC_v2_gene21837, Tp57577_TGAC_v2_gene21852, Tp57577_TGAC_v2_gene21863, Tp57577_TGAC_v2_gene21869, Tp57577_TGAC_v2_gene21897, Tp57577_TGAC_v2_gene21923, Tp57577_TGAC_v2_gene21933, Tp57577_TGAC_v2_gene21943, Tp57577_TGAC_v2_gene21944, Tp57577_TGAC_v2_gene21955, Tp57577_TGAC_v2_gene21993, Tp57577_TGAC_v2_gene22009, Tp57577_TGAC_v2_gene22012, Tp57577_TGAC_v2_gene22054, Tp57577_TGAC_v2_gene22057,
Tp57577_TGAC_v2_gene22059, Tp57577_TGAC_v2_gene22060, Tp57577_TGAC_v2_gene2208, Tp57577_TGAC_v2_gene22099, Tp57577_TGAC_v2_gene22107, Tp57577_TGAC_v2_gene22116, Tp57577_TGAC_v2_gene22145, Tp57577_TGAC_v2_gene22189, Tp57577_TGAC_v2_gene22191, Tp57577_TGAC_v2_gene22226, Tp57577_TGAC_v2_gene22246, Tp57577_TGAC_v2_gene22252, Tp57577_TGAC_v2_gene22258, Tp57577_TGAC_v2_gene22275, Tp57577_TGAC_v2_gene22283, Tp57577_TGAC_v2_gene22307, Tp57577_TGAC_v2_gene2233, Tp57577_TGAC_v2_gene22362, Tp57577_TGAC_v2_gene22393, Tp57577_TGAC_v2_gene22397, Tp57577_TGAC_v2_gene22400, Tp57577_TGAC_v2_gene2242, Tp57577_TGAC_v2_gene22453, Tp57577_TGAC_v2_gene22468, Tp57577_TGAC_v2_gene22470,
Tp57577_TGAC_v2_gene22472, Tp57577_TGAC_v2_gene22512, Tp57577_TGAC_v2_gene22513, Tp57577_TGAC_v2_gene22533, Tp57577_TGAC_v2_gene22552, Tp57577_TGAC_v2_gene22553, Tp57577_TGAC_v2_gene2257, Tp57577_TGAC_v2_gene22575, Tp57577_TGAC_v2_gene22599, Tp57577_TGAC_v2_gene22609, Tp57577_TGAC_v2_gene22613, Tp57577_TGAC_v2_gene22636, Tp57577_TGAC_v2_gene22647, Tp57577_TGAC_v2_gene22702, Tp57577_TGAC_v2_gene2271, Tp57577_TGAC_v2_gene22725, Tp57577_TGAC_v2_gene22728, Tp57577_TGAC_v2_gene2274, Tp57577_TGAC_v2_gene22742, Tp57577_TGAC_v2_gene22774, Tp57577_TGAC_v2_gene228, Tp57577_TGAC_v2_gene22803, Tp57577_TGAC_v2_gene2281, Tp57577_TGAC_v2_gene22825, Tp57577_TGAC_v2_gene22856,
Tp57577_TGAC_v2_gene22871, Tp57577_TGAC_v2_gene22881, Tp57577_TGAC_v2_gene22920, Tp57577_TGAC_v2_gene22924, Tp57577_TGAC_v2_gene2294, Tp57577_TGAC_v2_gene22961, Tp57577_TGAC_v2_gene22964, Tp57577_TGAC_v2_gene22982, Tp57577_TGAC_v2_gene22988, Tp57577_TGAC_v2_gene23013, Tp57577_TGAC_v2_gene23015, Tp57577_TGAC_v2_gene2302, Tp57577_TGAC_v2_gene23029, Tp57577_TGAC_v2_gene2305, Tp57577_TGAC_v2_gene23070, Tp57577_TGAC_v2_gene23140, Tp57577_TGAC_v2_gene23141, Tp57577_TGAC_v2_gene23237, Tp57577_TGAC_v2_gene23263, Tp57577_TGAC_v2_gene23337, Tp57577_TGAC_v2_gene23342, Tp57577_TGAC_v2_gene2335, Tp57577_TGAC_v2_gene23384, Tp57577_TGAC_v2_gene23385, Tp57577_TGAC_v2_gene23392,
Tp57577_TGAC_v2_gene23445, Tp57577_TGAC_v2_gene23482, Tp57577_TGAC_v2_gene23490, Tp57577_TGAC_v2_gene23514, Tp57577_TGAC_v2_gene23521, Tp57577_TGAC_v2_gene23553, Tp57577_TGAC_v2_gene2357, Tp57577_TGAC_v2_gene23587, Tp57577_TGAC_v2_gene23590, Tp57577_TGAC_v2_gene23605, Tp57577_TGAC_v2_gene23642, Tp57577_TGAC_v2_gene23644, Tp57577_TGAC_v2_gene23683, Tp57577_TGAC_v2_gene23689, Tp57577_TGAC_v2_gene23729, Tp57577_TGAC_v2_gene23758, Tp57577_TGAC_v2_gene23765, Tp57577_TGAC_v2_gene23789, Tp57577_TGAC_v2_gene23806, Tp57577_TGAC_v2_gene23832, Tp57577_TGAC_v2_gene23886, Tp57577_TGAC_v2_gene23895, Tp57577_TGAC_v2_gene23901, Tp57577_TGAC_v2_gene23915, Tp57577_TGAC_v2_gene23960,
Tp57577_TGAC_v2_gene23985, Tp57577_TGAC_v2_gene24019, Tp57577_TGAC_v2_gene2403, Tp57577_TGAC_v2_gene24044, Tp57577_TGAC_v2_gene2405, Tp57577_TGAC_v2_gene24079, Tp57577_TGAC_v2_gene24109, Tp57577_TGAC_v2_gene24117, Tp57577_TGAC_v2_gene24126, Tp57577_TGAC_v2_gene24175, Tp57577_TGAC_v2_gene24194, Tp57577_TGAC_v2_gene24287, Tp57577_TGAC_v2_gene24420, Tp57577_TGAC_v2_gene24471, Tp57577_TGAC_v2_gene2450, Tp57577_TGAC_v2_gene24540, Tp57577_TGAC_v2_gene24564, Tp57577_TGAC_v2_gene24568, Tp57577_TGAC_v2_gene24586, Tp57577_TGAC_v2_gene24602, Tp57577_TGAC_v2_gene24657, Tp57577_TGAC_v2_gene24662, Tp57577_TGAC_v2_gene24670, Tp57577_TGAC_v2_gene24757, Tp57577_TGAC_v2_gene24768,
Tp57577_TGAC_v2_gene24811, Tp57577_TGAC_v2_gene24833, Tp57577_TGAC_v2_gene24837, Tp57577_TGAC_v2_gene24893, Tp57577_TGAC_v2_gene24911, Tp57577_TGAC_v2_gene24931, Tp57577_TGAC_v2_gene24951, Tp57577_TGAC_v2_gene24972, Tp57577_TGAC_v2_gene25009, Tp57577_TGAC_v2_gene25028, Tp57577_TGAC_v2_gene2503, Tp57577_TGAC_v2_gene25039, Tp57577_TGAC_v2_gene25040, Tp57577_TGAC_v2_gene25044, Tp57577_TGAC_v2_gene25084, Tp57577_TGAC_v2_gene25185, Tp57577_TGAC_v2_gene25260, Tp57577_TGAC_v2_gene25293, Tp57577_TGAC_v2_gene25314, Tp57577_TGAC_v2_gene25343, Tp57577_TGAC_v2_gene25349, Tp57577_TGAC_v2_gene25394, Tp57577_TGAC_v2_gene2540, Tp57577_TGAC_v2_gene25401, Tp57577_TGAC_v2_gene25406,
Tp57577_TGAC_v2_gene2544, Tp57577_TGAC_v2_gene25458, Tp57577_TGAC_v2_gene25459, Tp57577_TGAC_v2_gene25481, Tp57577_TGAC_v2_gene25486, Tp57577_TGAC_v2_gene25489, Tp57577_TGAC_v2_gene2550, Tp57577_TGAC_v2_gene25504, Tp57577_TGAC_v2_gene25509, Tp57577_TGAC_v2_gene25527, Tp57577_TGAC_v2_gene25546, Tp57577_TGAC_v2_gene25583, Tp57577_TGAC_v2_gene25598, Tp57577_TGAC_v2_gene25613, Tp57577_TGAC_v2_gene25664, Tp57577_TGAC_v2_gene25677, Tp57577_TGAC_v2_gene25756, Tp57577_TGAC_v2_gene25826, Tp57577_TGAC_v2_gene25839, Tp57577_TGAC_v2_gene25890, Tp57577_TGAC_v2_gene25903, Tp57577_TGAC_v2_gene25904, Tp57577_TGAC_v2_gene25982, Tp57577_TGAC_v2_gene25985, Tp57577_TGAC_v2_gene25990,
Tp57577_TGAC_v2_gene26036, Tp57577_TGAC_v2_gene26039, Tp57577_TGAC_v2_gene26117, Tp57577_TGAC_v2_gene26156, Tp57577_TGAC_v2_gene26159, Tp57577_TGAC_v2_gene26162, Tp57577_TGAC_v2_gene26230, Tp57577_TGAC_v2_gene26262, Tp57577_TGAC_v2_gene26274, Tp57577_TGAC_v2_gene26281, Tp57577_TGAC_v2_gene2631, Tp57577_TGAC_v2_gene26360, Tp57577_TGAC_v2_gene26364, Tp57577_TGAC_v2_gene26394, Tp57577_TGAC_v2_gene26404, Tp57577_TGAC_v2_gene2641, Tp57577_TGAC_v2_gene26412, Tp57577_TGAC_v2_gene26437, Tp57577_TGAC_v2_gene26438, Tp57577_TGAC_v2_gene26445, Tp57577_TGAC_v2_gene26446, Tp57577_TGAC_v2_gene26468, Tp57577_TGAC_v2_gene26469, Tp57577_TGAC_v2_gene26471, Tp57577_TGAC_v2_gene26487,
Tp57577_TGAC_v2_gene26510, Tp57577_TGAC_v2_gene2656, Tp57577_TGAC_v2_gene26576, Tp57577_TGAC_v2_gene26599, Tp57577_TGAC_v2_gene26600, Tp57577_TGAC_v2_gene26629, Tp57577_TGAC_v2_gene26638, Tp57577_TGAC_v2_gene2664, Tp57577_TGAC_v2_gene26646, Tp57577_TGAC_v2_gene26659, Tp57577_TGAC_v2_gene2666, Tp57577_TGAC_v2_gene26679, Tp57577_TGAC_v2_gene26688, Tp57577_TGAC_v2_gene26708, Tp57577_TGAC_v2_gene26761, Tp57577_TGAC_v2_gene2677, Tp57577_TGAC_v2_gene26778, Tp57577_TGAC_v2_gene26786, Tp57577_TGAC_v2_gene2679, Tp57577_TGAC_v2_gene26856, Tp57577_TGAC_v2_gene26905, Tp57577_TGAC_v2_gene26936, Tp57577_TGAC_v2_gene2694, Tp57577_TGAC_v2_gene26952, Tp57577_TGAC_v2_gene26985,
Tp57577_TGAC_v2_gene26998, Tp57577_TGAC_v2_gene27075, Tp57577_TGAC_v2_gene27076, Tp57577_TGAC_v2_gene27077, Tp57577_TGAC_v2_gene27099, Tp57577_TGAC_v2_gene27119, Tp57577_TGAC_v2_gene27128, Tp57577_TGAC_v2_gene27138, Tp57577_TGAC_v2_gene27139, Tp57577_TGAC_v2_gene27155, Tp57577_TGAC_v2_gene2716, Tp57577_TGAC_v2_gene27184, Tp57577_TGAC_v2_gene27190, Tp57577_TGAC_v2_gene27200, Tp57577_TGAC_v2_gene27217, Tp57577_TGAC_v2_gene27256, Tp57577_TGAC_v2_gene27257, Tp57577_TGAC_v2_gene27265, Tp57577_TGAC_v2_gene27295, Tp57577_TGAC_v2_gene27299, Tp57577_TGAC_v2_gene27302, Tp57577_TGAC_v2_gene27316, Tp57577_TGAC_v2_gene27369, Tp57577_TGAC_v2_gene2738, Tp57577_TGAC_v2_gene27409,
Tp57577_TGAC_v2_gene27416, Tp57577_TGAC_v2_gene27417, Tp57577_TGAC_v2_gene27430, Tp57577_TGAC_v2_gene27457, Tp57577_TGAC_v2_gene2746, Tp57577_TGAC_v2_gene27476, Tp57577_TGAC_v2_gene27497, Tp57577_TGAC_v2_gene27498, Tp57577_TGAC_v2_gene27507, Tp57577_TGAC_v2_gene27512, Tp57577_TGAC_v2_gene27525, Tp57577_TGAC_v2_gene27526, Tp57577_TGAC_v2_gene27543, Tp57577_TGAC_v2_gene27548, Tp57577_TGAC_v2_gene27590, Tp57577_TGAC_v2_gene27648, Tp57577_TGAC_v2_gene27658, Tp57577_TGAC_v2_gene27680, Tp57577_TGAC_v2_gene27691, Tp57577_TGAC_v2_gene27711, Tp57577_TGAC_v2_gene2772, Tp57577_TGAC_v2_gene27734, Tp57577_TGAC_v2_gene27736, Tp57577_TGAC_v2_gene27738, Tp57577_TGAC_v2_gene27746,
Tp57577_TGAC_v2_gene2776, Tp57577_TGAC_v2_gene27762, Tp57577_TGAC_v2_gene27773, Tp57577_TGAC_v2_gene27791, Tp57577_TGAC_v2_gene27798, Tp57577_TGAC_v2_gene27829, Tp57577_TGAC_v2_gene27861, Tp57577_TGAC_v2_gene27902, Tp57577_TGAC_v2_gene27951, Tp57577_TGAC_v2_gene27997, Tp57577_TGAC_v2_gene28, Tp57577_TGAC_v2_gene28000, Tp57577_TGAC_v2_gene28002, Tp57577_TGAC_v2_gene28023, Tp57577_TGAC_v2_gene28060, Tp57577_TGAC_v2_gene28068, Tp57577_TGAC_v2_gene28095, Tp57577_TGAC_v2_gene28128, Tp57577_TGAC_v2_gene2813, Tp57577_TGAC_v2_gene28130, Tp57577_TGAC_v2_gene28166, Tp57577_TGAC_v2_gene28178, Tp57577_TGAC_v2_gene28197, Tp57577_TGAC_v2_gene28212, Tp57577_TGAC_v2_gene28249,
Tp57577_TGAC_v2_gene28261, Tp57577_TGAC_v2_gene2829, Tp57577_TGAC_v2_gene283, Tp57577_TGAC_v2_gene28307, Tp57577_TGAC_v2_gene28320, Tp57577_TGAC_v2_gene28334, Tp57577_TGAC_v2_gene28336, Tp57577_TGAC_v2_gene28342, Tp57577_TGAC_v2_gene28347, Tp57577_TGAC_v2_gene28350, Tp57577_TGAC_v2_gene28353, Tp57577_TGAC_v2_gene28383, Tp57577_TGAC_v2_gene28388, Tp57577_TGAC_v2_gene28402, Tp57577_TGAC_v2_gene28407, Tp57577_TGAC_v2_gene28442, Tp57577_TGAC_v2_gene28471, Tp57577_TGAC_v2_gene28483, Tp57577_TGAC_v2_gene2856, Tp57577_TGAC_v2_gene2860, Tp57577_TGAC_v2_gene28610, Tp57577_TGAC_v2_gene28643, Tp57577_TGAC_v2_gene28644, Tp57577_TGAC_v2_gene28651, Tp57577_TGAC_v2_gene28674

Regulon: Tp57577_TGAC_v2_gene30478 targets
